A KEGG organism pathway
Organism: Xenorhabdus nematophila ATCC 19061 (Prokaryotes > Bacteria > Enterobacteria > Xenorhabdus)
Genes are placed on KEGG's reference pathway by orthology. The organism may not use every step.

Reactions
* D-Fructose 6-phosphate <=> D-Mannose 6-phosphate. D-Mannose 6-phosphate <=> D-Fructose 6-phosphate (R00772, EC 5.3.1.8). Catalysed by mannose-6-phosphate isomerase: manA (XNC1_2315).
* D-Fructose => D-Fructose 6-phosphate. ATP + D-Fructose <=> ADP + D-Fructose 6-phosphate (R00760, EC 2.7.1.4). Catalysed by fructokinase: mak (XNC1_3777).
* D-Fructose 6-phosphate => D-Fructose 1,6-bisphosphate. ATP + D-Fructose 6-phosphate <=> ADP + D-Fructose 1,6-bisphosphate (R00756, EC 2.7.1.11). Catalysed by 6-phosphofructokinase 1: pfkA (XNC1_0100).
* D-Fructose 1,6-bisphosphate => D-Fructose 6-phosphate. D-Fructose 1,6-bisphosphate + H2O <=> D-Fructose 6-phosphate + Orthophosphate (R00762, EC 3.1.3.11). Catalysed by fructose-1,6-bisphosphatase I: fbp (XNC1_0482).
* D-Fructose 1,6-bisphosphate <=> D-Glyceraldehyde 3-phosphate. D-Fructose 1,6-bisphosphate <=> Glycerone phosphate + D-Glyceraldehyde 3-phosphate (R01068, EC 4.1.2.13). Catalysed by fructose-bisphosphate aldolase, class II: fbaA (XNC1_3025); fructose-bisphosphate aldolase, class I: fbaB (XNC1_2688).
* D-Glyceraldehyde 3-phosphate <=> Glycerone phosphate (R01015, EC 5.3.1.1). Catalysed by triosephosphate isomerase (TIM): tpiA (XNC1_0208).
* D-Fructose 1-phosphate <=> Glycerone phosphate + D-Glyceraldehyde (R02568, EC 4.1.2.13). Catalysed by fructose-bisphosphate aldolase, class II: fbaA; fructose-bisphosphate aldolase, class I: fbaB.
* D-Fructose 1-phosphate => D-Fructose 1,6-bisphosphate. ATP + D-Fructose 1-phosphate <=> ADP + D-Fructose 1,6-bisphosphate (R13203, EC 2.7.1.56). Catalysed by 1-phosphofructokinase: fruK (XNC1_2766).
* D-Mannose => D-Mannose 6-phosphate. Protein N(pi)-phospho-L-histidine + D-Mannose <=> Protein histidine + D-Mannose 6-phosphate (R02630, EC 2.7.1.191). Catalysed by mannose PTS system EIIAB component: manX (XNC1_1932); mannose PTS system EIIC component: manY (XNC1_1933); mannose PTS system EIID component: manZ (XNC1_1934).
* D-Sorbitol <=> D-Fructose. D-Sorbitol + NAD+ <=> D-Fructose + NADH + H+ (R00875, EC 1.1.1.14). Catalysed by L-iditol 2-dehydrogenase: XNC1_4281.
* L-Fuculose 1-phosphate => (S)-Lactaldehyde + Glycerone phosphate. L-Fuculose 1-phosphate <=> Glycerone phosphate + (S)-Lactaldehyde (R02262, EC 4.1.2.17). Catalysed by L-fuculose-phosphate aldolase: XNC1_2277.
* D-Mannitol 1-phosphate <=> Mannitol. D-Mannitol 1-phosphate + H2O <=> Mannitol + Orthophosphate (R02167, EC 3.1.3.22). Catalysed by mannitol-1-/sugar-/sorbitol-6-phosphatase: yfbT (XNC1_2804); mannitol-1-/sugar-/sorbitol-6-/2-deoxyglucose-6-phosphatase: yniC (XNC1_1815).

Compounds on the reference map, across all species
D-Fructose 6-phosphate; D-Fructose; GDP-mannose; Glycerone phosphate; D-Glyceraldehyde 3-phosphate; D-Mannose; (S)-Lactate; L-Sorbose; alpha-D-Glucose; D-Mannose 6-phosphate; GDP-L-fucose; D-Fructose 1,6-bisphosphate; Mannitol; (S)-Lactaldehyde; Mannan; L-Rhamnose; D-Glyceraldehyde; D-Mannose 1-phosphate; D-Mannitol 1-phosphate; beta-D-Fructose 2,6-bisphosphate; D-Sorbitol; L-Rhamnulose; GDP-D-mannuronate; L-Fucose; D-Fructose 1-phosphate; Sorbitol 6-phosphate; L-Fuculose 1-phosphate; L-Rhamnulose 1-phosphate; GDP-4-dehydro-6-deoxy-D-mannose; Fructan; D-Allose; L-Fuconate; L-Fuculose; (Alginate)n; L-Rhamnonate; L-Rhamnofuranose; 1,4-beta-D-Mannan; Sorbose 1-phosphate; D-Allose 6-phosphate; GDP-6-deoxy-D-talose; L-Fucose 1-phosphate; L-Rhamnono-1,4-lactone; GDP-6-deoxy-D-mannose; beta-D-Fructose 2-phosphate; 2-Dehydro-3-deoxy-L-fuconate; 2-Dehydro-3-deoxy-L-rhamnonate; (beta-D-Mannuronate)n; Oligouronide with 4-deoxy-alpha-L-erythro-hex-4-enopyranuronosyl group; ADP-mannose; 2-(alpha-D-Mannosyl)-3-phosphoglycerate; 2-O-(alpha-D-Mannosyl)-D-glycerate; L-Fucono-1,5-lactone; D-Allulose 6-phosphate; 2,4-Diketo-3-deoxy-L-fuconate; beta-L-Fucopyranose

The pathway described above: Fructose and mannose metabolism - Xenorhabdus nematophila ATCC 19061
KEGG pathway xne00051
Class: Metabolism > Carbohydrate metabolism

Related pathways
* Glycolysis / Gluconeogenesis; Galactose metabolism; Ascorbate and aldarate metabolism; Amino sugar and nucleotide sugar metabolism; Pyruvate metabolism
